NAD Metabolism in Rhodopseudomonas palustris BAL398
Subsystem of EMBL GEMs Rhodopseudomonas palustris BAL398, a genome-scale metabolic model of Rhodopseudomonas palustris BAL398. It holds 4 reactions and 4 genes.
The model file names no subsystems; reactions are grouped by the subsystem or pathway that their identifiers have in BiGG, VMH, KEGG or MetaCyc, so a group may be only a fragment of its pathway.

reaction | equation | compartment | EC | gene rule | PMID
Nicotinate-mononucleotide adenylyltransferase | ATP + Deamino-NAD+ + L-Glutamine + H2O -> AMP + L-Glutamate + H+ + Nicotinamide adenine dinucleotide + Diphosphate | cytosol | 6.3.5.1 | WP_044408575.1 or WP_044418256.1 | -
Nicotinamide ribonucleotide phosphohydrolase | H2O + NMN -> Phosphate + N Ribosylnicotinamide C11H15N2O5 | cytosol | 3.1.3.5 | WP_044408515.1 or WP_044409978.1 | -
Nicotinate D-ribonucleotide synthase (ATP) | ATP + Nicotinate D-ribonucleoside -> ADP + H+ + Nicotinate D-ribonucleotide | cytosol | 2.7.1.173 | WP_044408515.1 or WP_044409978.1 | -
5'-nucleotidase | H2O + Nicotinate D-ribonucleotide -> Phosphate + Nicotinate D-ribonucleoside | cytosol | 3.1.3.5 | - | -

Genes: WP_044408575.1, WP_044418256.1, WP_044408515.1, WP_044409978.1